Vancomycin resistance - Thermatribacter velox
KEGG pathway tvx01502
Organism: Thermatribacter velox (Prokaryotes > Bacteria > Atribacterota > Thermatribacter)
The steps and any description are KEGG's general ones. This genome's genes are matched to them by orthology.
Only part of this genome's gene assignments is listed here.
Class: Human Diseases > Drug resistance: antimicrobial

Vancomycin (VCM) is a glycopeptide antibiotic agent that inhibits the synthesis of peptidolgycan in the production of bacterial cell walls. It is active in most Gram-positive bacteria and acts by binding to the D-Ala-D-Ala C-terminus of pentapeptide, thus blocking the addition of subunits to the peptidoglycan backbone. The resistance to VCM was first described among enterococci in the late 1980s in Europe. Subsequently, vancomycin-resistant enteococci (VRE) have been observed in many countries. The genes encoding resistance are carried on plasmids that can tranfer themselves from cell to cell and on tranponsons that can jump from plamids to the chromosome. Up to now, at least six resistance operon types are characterized, namely VanA, VanB, VanC, VanD, VanE and VanG. The VanA and VanB operons are detected on plasmids or in the chromosome, whereas the rest are found in the chromosome. In addition, Streptomyces, which is non-pathogenic, non-glycopeptide-producing actinomycete, also shows high-level resistance to VCM. In Streptomyces, novel genes (vanK and vanJ) are characterized with no counterparts found in the resistance clusters of pathogenic bacteria. The expression of vancomycin resistance pathway is induced by the VanS-VanR two component system, and D-Ala-D-Lac or D-Ala-D-Ser dipsipeptides are formed in place of D-Ala-D-Ala dipeptide. Thus, VCM cannot bind to pentadepsipeptide[D-Lac] or pentadepsipeptide[D-Ser]. The D-Ala-D-Lac variation shows high levels of resistance to VCM, especially in VanA type, wheras the D-Ala-D-Ser variation shows low levels of resistance. The modified pepidoglycan can interact with cross-linking enzymes (PBPs), thus cell wall is successfully formed.

Genes
mraY (QBE54_06070): phospho-N-acetylmuramoyl-pentapeptide-transferase [K01000; EC 2.7.8.13]
alr (QBE54_06455): alanine racemase [K01775; EC 5.1.1.1]
murF (QBE54_06065): UDP-N-acetylmuramoyl-tripeptide--D-alanyl-D-alanine ligase [K01929; EC 6.3.2.10]
murG (QBE54_06085): UDP-N-acetylglucosamine--N-acetylmuramyl-(pentapeptide) pyrophosphoryl-undecaprenol N-acetylglucosamine transferase [K02563; EC 2.4.1.227]
